# Krtap2-20
Organism: Mus musculus (translated from human by orthology)
Identifier: A0PK51

Regulation collected from pathway and interaction resources:
- Ar (Androgen receptor) regulates transcription of Krtap2-20 [HTRIdb; PMID 20610535]
- E2f4 (Transcription factor E2F4) regulates transcription of Krtap2-20 [HTRIdb; PMID 17531812]